Mannose type O-glycan biosynthesis - Renibacterium salmoninarum
KEGG pathway rsa00515
Organism: Renibacterium salmoninarum (Prokaryotes > Bacteria > Actinomycetota > Renibacterium)
The steps and any description are KEGG's general ones. This genome's genes are matched to them by orthology.
Class: Metabolism > Glycan biosynthesis and metabolism

Biosynthesis of mammalian O-mannosyl glycans is initiated by the transfer of mannose from mannose-P-Dol to serine or threonine residue, followed by extensions with N-acetylglucosamine (GlcNAc) and galactose (Gal) to generate core M1, M2 and M3 glycans. Core M1 and M2 glycans can then be further attached by fucose residues, sialic acid terminals and sulfatded glucuroinc acid terminals. Core M3 glycan is involved in the synthesis of alpha-dystroglycan, a heavily glycosylated protein found in muscle and brain tissues. Core M3 glycan contains a tandem repeat of ribitol 5-phosphate (Rbo5P) and -alpha3-GlcA-beta3-Xyl- repeating structures. Defects of genes encoding core glycans and modified core M3 glycans are associated with various congenital diseases, such as muscular dystrophies caused by reduced O-mannosylation of alpha-dystroglycan in skeletal muscles.

Reactions:
Dolichyl phosphate D-mannose + [Protein]-L-serine => (Man)1 (Ser/Thr)1. Dolichyl phosphate D-mannose + [Protein]-L-serine <=> Dolichyl phosphate + G13027 (R07620, EC 2.4.1.109). Catalysed by dolichyl-phosphate-mannose-protein mannosyltransferase: RSal33209_3002.
